Riboflavin metabolism - Lentibacillus sp. CBA3610
KEGG pathway lex00740
Organism: Lentibacillus sp. CBA3610 (Prokaryotes > Bacteria > Bacilli > Lentibacillus)
Genes are placed on KEGG's reference pathway by orthology. The organism may not use every step.
Class: Metabolism > Metabolism of cofactors and vitamins

## Riboflavin biosynthesis, plants and bacteria, GTP => riboflavin/FMN/FAD (module M00125, complete in this genome)
Step 1: GTP => 2,5-Diamino-6-(5-phospho-D-ribosylamino)pyrimidin-4(3H)-one. GTP + 4 H2O <=> Formate + 2,5-Diamino-6-(5-phospho-D-ribosylamino)pyrimidin-4(3H)-one + 2 Orthophosphate (R00425, EC 3.5.4.25). Catalysed by 3,4-dihydroxy 2-butanone 4-phosphate synthase / GTP cyclohydrolase II: Len3610_19935.
Step 2: 2,5-Diamino-6-(5-phospho-D-ribosylamino)pyrimidin-4(3H)-one => 5-Amino-6-(5'-phosphoribosylamino)uracil. 2,5-Diamino-6-(5-phospho-D-ribosylamino)pyrimidin-4(3H)-one + H2O <=> 5-Amino-6-(5'-phosphoribosylamino)uracil + Ammonia (R03459, EC 3.5.4.26). Catalysed by diaminohydroxyphosphoribosylaminopyrimidine deaminase / 5-amino-6-(5-phosphoribosylamino)uracil reductase: ribD (Len3610_19925).
Step 3: 5-Amino-6-(5'-phosphoribosylamino)uracil => 5-Amino-6-(5'-phospho-D-ribitylamino)uracil. 5-Amino-6-(5'-phospho-D-ribitylamino)uracil + NADP+ <=> 5-Amino-6-(5'-phosphoribosylamino)uracil + NADPH + H+ (R03458, EC 1.1.1.193). Catalysed by diaminohydroxyphosphoribosylaminopyrimidine deaminase / 5-amino-6-(5-phosphoribosylamino)uracil reductase: ribD.
Step 4: 5-Amino-6-(5'-phospho-D-ribitylamino)uracil => 5-Amino-6-(1-D-ribitylamino)uracil. 5-Amino-6-(5'-phospho-D-ribitylamino)uracil + H2O <=> 5-Amino-6-(1-D-ribitylamino)uracil + Orthophosphate (R07280, EC 3.1.3.104). Catalysed by 5-amino-6-(5-phospho-D-ribitylamino)uracil phosphatase: Len3610_02165, Len3610_10560.
Step 5: New starting compound: D-Ribulose 5-phosphate => L-3,4-Dihydroxybutan-2-one 4-phosphate. D-Ribulose 5-phosphate <=> L-3,4-Dihydroxybutan-2-one 4-phosphate + Formate (R07281, EC 4.1.99.12). Catalysed by 3,4-dihydroxy 2-butanone 4-phosphate synthase / GTP cyclohydrolase II: Len3610_19935.
Step 6: 5-Amino-6-(1-D-ribitylamino)uracil + L-3,4-Dihydroxybutan-2-one 4-phosphate => 6,7-Dimethyl-8-(D-ribityl)lumazine. 5-Amino-6-(1-D-ribitylamino)uracil + L-3,4-Dihydroxybutan-2-one 4-phosphate <=> 6,7-Dimethyl-8-(D-ribityl)lumazine + 2 H2O + Orthophosphate (R04457, EC 2.5.1.78). Catalysed by 6,7-dimethyl-8-ribityllumazine synthase: Len3610_19940.
Step 7: 6,7-Dimethyl-8-(D-ribityl)lumazine => Riboflavin. 2 6,7-Dimethyl-8-(D-ribityl)lumazine <=> Riboflavin + 5-Amino-6-(1-D-ribitylamino)uracil (R00066, EC 2.5.1.9). Catalysed by riboflavin synthase: ribE (Len3610_19930).
Step 8: Riboflavin => FMN. ATP + Riboflavin <=> ADP + FMN (R00549, EC 2.7.1.26). Catalysed by riboflavin kinase / FMN adenylyltransferase: Len3610_05095.
Step 9: FMN => FAD. ATP + FMN <=> Diphosphate + FAD (R00161, EC 2.7.7.2). Catalysed by riboflavin kinase / FMN adenylyltransferase: Len3610_05095.

## Further reactions
- FMN => Reduced FMN. Reduced FMN + NADP+ <=> FMN + NADPH + H+ (R05706, EC 1.5.1.38). Catalysed by FMN reductase: Len3610_11545.
- Dimethylallyl diphosphate => Dimethylallyl phosphate. Dimethylallyl diphosphate + H2O <=> Dimethylallyl phosphate + Orthophosphate (R12896, EC 3.6.1.-). Catalysed by ADP-ribose diphosphatase: Len3610_06220.
- Prenol => Dimethylallyl phosphate. Prenol + ATP <=> Dimethylallyl phosphate + ADP (R12897, EC 2.7.1.-). Catalysed by hydroxyethylthiazole kinase: Len3610_17215.

## Compounds on the reference map, across all species
FAD; GTP; FMN; D-Ribulose 5-phosphate; Dimethylallyl diphosphate; Riboflavin; Ribitol; Reduced riboflavin; 5-Amino-6-(5'-phosphoribosylamino)uracil; 2,5-Diamino-6-(5-phospho-D-ribosylamino)pyrimidin-4(3H)-one; FADH2; Prenol; Lumichrome; Reduced FMN; Dimethylbenzimidazole; 6,7-Dimethyl-8-(D-ribityl)lumazine; 5-Amino-6-(5'-phospho-D-ribitylamino)uracil; 5-Amino-6-(1-D-ribitylamino)uracil; 7-Hydroxy-6-methyl-8-ribityllumazine; L-3,4-Dihydroxybutan-2-one 4-phosphate; 2-Amino-5-formylamino-6-(5-phospho-D-ribosylamino)pyrimidin-4(3H)-one; 2,5-Diamino-6-(5-phospho-D-ribitylamino)pyrimidin-4(3H)-one; Dimethylallyl phosphate; Prenylated FMNH2

## Modules complete in this genome
- Riboflavin biosynthesis, plants and bacteria, GTP => riboflavin/FMN/FAD (M00125)

## Related pathways
- Pentose phosphate pathway; Pentose and glucuronate interconversions; Purine metabolism; Porphyrin metabolism; Terpenoid backbone biosynthesis
